Carbohydrate metabolism > oxidative pentose phosphate pathway > oxidative phase > 6-phosphogluconate dehydrogenase
Chara braunii, MapMan bin assignment (PLAZA 5.0)

Identifier: 3.9.1.3
Parent bin: Carbohydrate metabolism > oxidative pentose phosphate pathway > oxidative phase

Genes assigned to this bin (1):
- CBR_g17917
